Carbohydrates and related molecules in Bacillus selenitireducens MLS10
Subsystem of EMBL GEMs Bacillus selenitireducens MLS10, a genome-scale metabolic model of Bacillus selenitireducens MLS10. It holds 8 reactions and 8 genes.
The model file names no subsystems; reactions are grouped by the subsystem or pathway that their identifiers have in BiGG, VMH, KEGG or MetaCyc, so a group may be only a fragment of its pathway.

- H2O + Nicotinamide adenine dinucleotide + Aminoacetaldehyde => Glycine + H+ + Nicotinamide adenine dinucleotide - reduced in the cytosol. Aldehyde dehydrogenase  aminoacetaldehyde  NAD, no gene assigned.
- L-Arabinose + H+ + Nicotinamide adenine dinucleotide phosphate - reduced <=> Nicotinamide adenine dinucleotide phosphate + L Arabinitol in the cytosol. Arabinose reductase (EC 1.1.1.2, 1.1.1.21), encoded by WP_013172511.1.
- 2 Glyoxylate + H+ => CO2 + 2 Hydroxy 3 oxopropanoate in the cytosol. Glyoxalate carboligase (EC 4.1.1.47), no gene assigned.
- (R)-Glycerate + Nicotinamide adenine dinucleotide <=> H+ + Nicotinamide adenine dinucleotide - reduced + 2 Hydroxy 3 oxopropanoate in the cytosol. 2 hydroxy 3 oxopropionate reductase  NAD (EC 1.1.1, 1.1.1.60), encoded by WP_013174122.1.
- 3 H2O + Alpha L Arabinan => 3 L-Arabinose in the extracellular space. Alpha N arabinofuranosidase, encoded by WP_013171308.1.
- Beta D glucose 6 phosphate <=> Beta D Glucose 1 phosphate in the cytosol. B phosphoglucomutase (EC 5.4.2.6), encoded by WP_013172983.1.
- H2O + Salicin 6-phosphate => D-Glucose 6-phosphate + 2 Hydroxymethyl phenol in the cytosol. Salicin 6 phosphate glucohydrolase (EC 3.2.1.86), encoded by WP_013171159.1.
- Flavin adenine dinucleotide reduced [cytosol] + 2 H+ [extracellular space] + Menaquinone 7 [cytosol] => Flavin adenine dinucleotide oxidized [cytosol] + 2 H+ [cytosol] + Menaquinol 7 [cytosol]. Succinate dehydrogenase, encoded by WP_013172338.1 and WP_013172339.1 and WP_013172340.1.

Genes: WP_013172511.1, WP_013174122.1, WP_013171308.1, WP_013172983.1, WP_013171159.1, WP_013172338.1, WP_013172339.1, WP_013172340.1